Pathway: Photosynthesis - Nostoc edaphicum
KEGG pathway ned00195
Organism: Nostoc edaphicum (Prokaryotes > Bacteria > Cyanobacteriota > Nostoc)
Projected from a reference pathway through KEGG orthologs, so not all of it need apply to this organism.
Class: Metabolism > Energy metabolism

## Reactions
  Plastoquinol + Oxidized plastocyanin => Plastoquinone + Reduced plastocyanin. Plastoquinol + 2 Oxidized plastocyanin + 2 H+ <=> Plastoquinone + 2 Reduced plastocyanin + 4 H+ (R03817, EC 7.1.1.6). Catalysed by cytochrome b6-f complex iron-sulfur subunit: HUN01_01500, HUN01_32430, HUN01_32515, HUN01_33555, HUN01_33665.
  Plastoquinone + H2O => Plastoquinol + Oxygen. 2 H2O + 2 Plastoquinone + 4 hn <=> Oxygen + 2 Plastoquinol (R09503, EC 1.10.3.9). Catalysed by photosystem II P680 reaction center D1 protein: psbA (HUN01_11130), psbA (HUN01_15910), psbA (HUN01_17425), psbA (HUN01_17860), psbA (HUN01_27445), psbA (HUN01_31840), psbA (HUN01_32510), HUN01_33370; photosystem II P680 reaction center D2 protein: psbD (HUN01_13890), psbD (HUN01_24800).
  Reduced plastocyanin + Oxidized ferredoxin => Oxidized plastocyanin + Reduced ferredoxin. Reduced plastocyanin + Oxidized ferredoxin + hn <=> Oxidized plastocyanin + Reduced ferredoxin (R09542, EC 1.97.1.12). Catalysed by photosystem I P700 chlorophyll a apoprotein A1: psaA (HUN01_15165); photosystem I P700 chlorophyll a apoprotein A2: psaB (HUN01_15160); photosystem I iron-sulfur center: psaC (HUN01_14265).

## Other genes on the map
  psbB (HUN01_15480): photosystem II chlorophyll-binding protein CP47 [K02704]
  psbC (HUN01_13895): photosystem II reaction center protein CP43 [K02705]
  HUN01_30860: chlorophyll a/b binding light-harvesting protein [K02705]
  HUN01_30880: chlorophyll a/b binding light-harvesting protein [K02705]
  HUN01_30885: chlorophyll a/b binding light-harvesting protein [K02705]
  psbE (HUN01_08920): cytochrome b559 subunit alpha [K02707]
  HUN01_08915: cytochrome b559 subunit beta [K02708]
  psbH (HUN01_26070): photosystem II reaction center protein PsbH [K02709]
  HUN01_17240: photosystem II reaction center protein I [K02710]
  HUN01_08905: photosystem II reaction center protein J [K02711]
  HUN01_09470: photosystem II reaction center protein K [K02712]
  HUN01_08910: photosystem II reaction center protein L [K02713]
  HUN01_09460: photosystem II reaction center protein M [K02714]
  HUN01_17725: photosystem II manganese-stabilizing polypeptide [K02716]
  HUN01_08710: photosystem II oxygen evolving complex protein PsbP [K02717]
  HUN01_15475: photosystem II reaction center protein T [K02718]
  psbU (HUN01_25080): photosystem II complex extrinsic protein PsbU [K02719]
  HUN01_16445: cytochrome c-550 [K02720]
  HUN01_17995: Photosystem II reaction center X protein [K02722]
  HUN01_27245: photosystem II protein Y [K02723]
  psbZ (HUN01_09425): photosystem II reaction center protein PsbZ [K02724]
  psb27 (HUN01_31195): photosystem II protein Psb27 [K08902]
  psb28 (HUN01_14500): photosystem II reaction center protein Psb28 [K08903]
  HUN01_09580: photosystem I reaction center subunit II [K02692]
  HUN01_14530: photosystem I reaction center subunit IV [K02693]
  HUN01_14910: Photosystem I reaction center subunit III [K02694]
  HUN01_08900: photosystem I reaction center subunit VIII [K02696]
  HUN01_14905: photosystem I reaction center subunit IX [K02697]
  psaK (HUN01_28105): photosystem I reaction center subunit PsaK [K02698]
  psaK (HUN01_30800): photosystem I reaction center subunit PsaK [K02698]
  HUN01_14900: photosystem I reaction center protein subunit XI [K02699]
  HUN01_23470: photosystem I reaction center subunit XII [K02700]
  psaX (HUN01_15095): photosystem I protein PsaX [K02702]
  HUN01_33550: apocytochrome f [K02634]
  HUN01_05075: cytochrome b6 [K02635]
  petD (HUN01_05070): cytochrome b6-f complex subunit IV [K02637]
  petG (HUN01_08200): cytochrome b6-f complex subunit PetG [K02640]
  petL (HUN01_30665): cytochrome b6-f complex subunit PetL [K02642]
  petM (HUN01_24530): cytochrome b6-f complex subunit PetM [K02643]
  petN (HUN01_08470): cytochrome b6-f complex subunit PetN [K03689]
  HUN01_16440: plastocyanin [K02638]
  HUN01_10970: 2Fe-2S iron-sulfur cluster binding domain-containing protein [K02639]
  HUN01_11485: 2Fe-2S iron-sulfur cluster binding domain-containing protein [K02639]
  HUN01_16565: 2Fe-2S iron-sulfur cluster binding domain-containing protein [K02639]
  HUN01_21980: 2Fe-2S iron-sulfur cluster binding domain-containing protein [K02639]
  HUN01_23165: 2Fe-2S iron-sulfur cluster binding domain-containing protein [K02639]
  HUN01_34205: 2Fe-2S iron-sulfur cluster binding domain-containing protein [K02639]
  HUN01_16940: ferredoxin-NADP reductase [K02641; EC 1.18.1.2]
  HUN01_02700: c-type cytochrome [K08906]
  HUN01_12355: c-type cytochrome [K08906]
  HUN01_16435: c-type cytochrome [K08906]
  HUN01_28365: c-type cytochrome [K08906]
  HUN01_25965: F0F1 ATP synthase subunit epsilon [K02114]
  atpD (HUN01_25970): F0F1 ATP synthase subunit beta [K02112; EC 7.1.2.2, 7.2.2.1]
  HUN01_30705: F0F1 ATP synthase subunit gamma [K02115]
  atpA (HUN01_30700): F0F1 ATP synthase subunit alpha [K02111; EC 7.1.2.2, 7.2.2.1]
  HUN01_30695: F0F1 ATP synthase subunit delta [K02113]
  HUN01_30685: F0F1 ATP synthase subunit B' [K02109]
  HUN01_30690: F0F1 ATP synthase subunit B [K02109]
  atpE (HUN01_30680): ATP synthase F0 subunit C [K02110]
  HUN01_30675: F0F1 ATP synthase subunit A [K02108]

## Modules complete in this genome
  F-type ATPase, prokaryotes and chloroplasts (M00157)
  Cytochrome b6f complex (M00162)
  Photosystem II (M00161)
  Photosystem I (M00163)
